# Phosphotransferase system (PTS) - Fructilactobacillus sanfranciscensis
KEGG pathway lsn02060
Organism: Fructilactobacillus sanfranciscensis (Prokaryotes > Bacteria > Bacilli > Fructilactobacillus)
The steps and any description are KEGG's general ones. This genome's genes are matched to them by orthology.
Class: Environmental Information Processing > Membrane transport

The phosphoenolpyruvate (PEP)-dependent phosphotransferase system (PTS) is a major mechanism used by bacteria for uptake of carbohydrates, particularly hexoses, hexitols, and disaccharides, where the source of energy is from PEP. The PTS consists of two general components, enzyme I (EI) and histidine phosphocarrier protein (HPr), and of membrane-bound sugar specific permeases (enzymes II). Each enzyme II (EII) complex consists of one or two hydrophobic integral membrane domains (domains C and D) and two hydrophilic domains (domains A and B). EII complexes may exist as distinct proteins or as a single multidomain protein. The PTS catalyzes the uptake of carbohydrates and their conversion into their respective phosphoesters during transport. There are four successive phosphoryl transfers in the PTS. Initial autophosphorylation of EI, using PEP as a substrate, is followed by transfer of the phosphoryl group from EI to HPr. EIIA catalyzes the self-phosphoryl transfer from HPr after which the phosphoryl group is transferred to histidine or cysteine residues of EIIB. The sugar is transported through the membrane-bound EIIC and is phosphorylated by the appropriate sugar-specific EIIB.

## Genes
* ptsH (LSA_10390): Phosphocarrier protein HPr [K02784]
